# Limonene and pinene degradation - Hydrogenophaga crocea
KEGG pathway hcz00903
Organism: Hydrogenophaga crocea (Prokaryotes > Bacteria > Betaproteobacteria > Hydrogenophaga)
Derived from the reference map by orthology, which does not show that the pathway is active here.
Class: Metabolism > Metabolism of terpenoids and polyketides

Reactions
  (3S,6R)-6-Isopropenyl-3-methyl-2-oxo-oxepanone => (5R)-6-Hydroxy-5-isopropenyl-2-methylhexanoate. (3S,6R)-6-Isopropenyl-3-methyl-2-oxo-oxepanone + H2O <=> (5R)-6-Hydroxy-5-isopropenyl-2-methylhexanoate (R06391, EC 3.1.1.83). Catalysed by epsilon-lactone hydrolase: G9Q37_07250, G9Q37_17260.
  (4R,7R)-4-Isopropenyl-7-methyl-2-oxo-oxepanone => (3R)-6-Hydroxy-3-isopropenyl-heptanoate. (4R,7R)-4-Isopropenyl-7-methyl-2-oxo-oxepanone + H2O <=> (3R)-6-Hydroxy-3-isopropenyl-heptanoate (R06390, EC 3.1.1.83). Catalysed by epsilon-lactone hydrolase: G9Q37_07250, G9Q37_17260.
  Perillyl aldehyde => Perillic acid. Perillyl aldehyde + H2O + NAD+ <=> Perillic acid + NADH + H+ (R06366, EC 1.2.1.3). Catalysed by aldehyde dehydrogenase (NAD+): G9Q37_08500.
  (3S,6S)-6-Isopropenyl-3-methyl-2-oxo-oxepanone => (5S)-6-Hydroxy-5-isopropenyl-2-methylhexanoate. (3S,6S)-6-Isopropenyl-3-methyl-2-oxo-oxepanone + H2O <=> (5S)-6-Hydroxy-5-isopropenyl-2-methylhexanoate (R06393, EC 3.1.1.83). Catalysed by epsilon-lactone hydrolase: G9Q37_07250, G9Q37_17260.
  (4S,7R)-4-Isopropenyl-7-methyl-2-oxo-oxepanone => (3S)-6-Hydroxy-3-isopropenyl-heptanoate. (4S,7R)-4-Isopropenyl-7-methyl-2-oxo-oxepanone + H2O <=> (3S)-6-Hydroxy-3-isopropenyl-heptanoate (R06392, EC 3.1.1.83). Catalysed by epsilon-lactone hydrolase: G9Q37_07250, G9Q37_17260.
